Protein homeostasis > ubiquitin-proteasome system > membrane-associated protein degradation > chloroplast-associated protein degradation (CHLORAD)
Chenopodium quinoa, MapMan bin assignment (MapMan store resource 546)

Identifier: 19.2.4.3
Parent bin: Protein homeostasis > ubiquitin-proteasome system > membrane-associated protein degradation
Child terms with annotated genes: Protein homeostasis > ubiquitin-proteasome system > membrane-associated protein degradation > chloroplast-associated protein degradation (CHLORAD) > E3 ubiquitin protein ligase (SP1) (2); Protein homeostasis > ubiquitin-proteasome system > membrane-associated protein degradation > chloroplast-associated protein degradation (CHLORAD) > protein retrotranslocase (SP2) (1)

Protein homeostasis > ubiquitin-proteasome system > membrane-associated protein degradation > chloroplast-associated protein degradation (CHLORAD) > E3 ubiquitin protein ligase (SP1) (2):
- aur62033697-ra
- aur62036783-ra

Protein homeostasis > ubiquitin-proteasome system > membrane-associated protein degradation > chloroplast-associated protein degradation (CHLORAD) > protein retrotranslocase (SP2) (1):
- aur62001564-ra
